Arginine biosynthesis - Bartonella schoenbuchensis
KEGG pathway bsch00220
Organism: Bartonella schoenbuchensis (Prokaryotes > Bacteria > Alphaproteobacteria > Bartonella)
Projected from a reference pathway through KEGG orthologs, so not all of it need apply to this organism.
Only part of this genome's gene assignments is listed here.
Class: Metabolism > Amino acid metabolism

Ornithine biosynthesis, glutamate => ornithine (module M00028, complete in this genome):
1) L-Glutamate => N-Acetyl-L-glutamate. Acetyl-CoA + L-Glutamate <=> CoA + N-Acetyl-L-glutamate (R00259, EC 2.3.1.1). Catalysed by glutamate N-acetyltransferase / amino-acid N-acetyltransferase: argJ (AAJP84_03790).
2) N-Acetyl-L-glutamate => N-Acetyl-L-glutamate 5-phosphate. ATP + N-Acetyl-L-glutamate <=> ADP + N-Acetyl-L-glutamate 5-phosphate (R02649, EC 2.7.2.8). Catalysed by acetylglutamate kinase: argB (AAJP84_04970).
3) N-Acetyl-L-glutamate 5-phosphate => N-Acetyl-L-glutamate 5-semialdehyde. N-Acetyl-L-glutamate 5-semialdehyde + Orthophosphate + NADP+ <=> N-Acetyl-L-glutamate 5-phosphate + NADPH + H+ (R03443, EC 1.2.1.38). Catalysed by N-acetyl-gamma-glutamyl-phosphate reductase: argC (AAJP84_02400).
4) N-Acetyl-L-glutamate 5-semialdehyde => N-Acetylornithine. N-Acetylornithine + 2-Oxoglutarate <=> N-Acetyl-L-glutamate 5-semialdehyde + L-Glutamate (R02283, EC 2.6.1.11). Catalysed by acetylornithine/N-succinyldiaminopimelate aminotransferase: AAJP84_04785.
5) N-Acetylornithine <=> L-Ornithine. N-Acetylornithine + L-Glutamate <=> L-Ornithine + N-Acetyl-L-glutamate (R02282, EC 2.3.1.35). Catalysed by glutamate N-acetyltransferase / amino-acid N-acetyltransferase: argJ.

Further reactions:
- L-Glutamine => Carbamoyl phosphate. 2 ATP + L-Glutamine + HCO3- + H2O <=> 2 ADP + Orthophosphate + L-Glutamate + Carbamoyl phosphate (R00575, EC 6.3.5.5). Catalysed by carbamoyl-phosphate synthase large subunit: carB (AAJP84_00435); carbamoyl-phosphate synthase small subunit: carA (AAJP84_00445).
- L-Glutamine => Ammonia. L-Glutamine + H2O <=> L-Glutamate + Ammonia (R00256, EC 3.5.1.2, 6.3.5.5). Catalysed by carbamoyl-phosphate synthase large subunit: carB; carbamoyl-phosphate synthase small subunit: carA; phosphoribosylformylglycinamidine synthase subunit PurQ / glutaminase: purQ (AAJP84_01035).

Modules complete in this genome:
- Ornithine biosynthesis, glutamate => ornithine (M00028)
